Fatty acid biosynthesis in Melissococcus plutonius ATCC 35311

Class: Lipid metabolism. Proteins placed by automatic annotation (unreviewed entries).

Member: beta-ketoacyl-[acyl-carrier-protein] synthase III (EC 2.3.1.180). Genes: fabH (MPTP_0569, F3Y959)
  malonyl-[ACP] + acetyl-CoA + H(+) = 3-oxobutanoyl-[ACP] + CO2 + CoA [RHEA:12080]
Member: 3-oxoacyl-[acyl-carrier-protein] reductase (EC 1.1.1.100). Genes: MPTP_0572 (F3Y962)
  a (3R)-hydroxyacyl-[ACP] + NADP(+) = a 3-oxoacyl-[ACP] + NADPH + H(+) [RHEA:17397]
Member: beta-ketoacyl-[acyl-carrier-protein] synthase I (EC 2.3.1.41); beta-ketoacyl-[acyl-carrier-protein] synthase II (EC 2.3.1.179). Genes: MPTP_0110 (F3Y7Y1), MPTP_0573 (F3Y963)
  a fatty acyl-[ACP] + malonyl-[ACP] + H(+) = a 3-oxoacyl-[ACP] + holo-[ACP] + CO2 [RHEA:22836]
  (9Z)-hexadecenoyl-[ACP] + malonyl-[ACP] + H(+) = 3-oxo-(11Z)-octadecenoyl-[ACP] + holo-[ACP] + CO2 [RHEA:55040]
Other members. Genes: acpP (MPTP_0258, F3Y8C8), acpP (MPTP_0570, F3Y960), MPTP_0574 (F3Y964)
